# Methane metabolism - Actinomadura welshii
KEGG pathway aws00680
Organism: Actinomadura welshii (Prokaryotes > Bacteria > Actinomycetota > Actinomadura)
The steps and any description are KEGG's general ones. This genome's genes are matched to them by orthology.
Class: Metabolism > Energy metabolism

Serine biosynthesis, glycerate-3P => serine (module M00020, complete in this genome)
Step 1: 3-Phospho-D-glycerate => 3-Phosphonooxypyruvate. 3-Phospho-D-glycerate + NAD+ <=> 3-Phosphonooxypyruvate + NADH + H+ (R01513, EC 1.1.1.95). Catalysed by D-3-phosphoglycerate dehydrogenase / 2-oxoglutarate reductase: serA (ACN3XK_45070), serA (ACN3XK_46035).
Step 2: 3-Phosphonooxypyruvate => O-Phospho-L-serine. O-Phospho-L-serine + 2-Oxoglutarate <=> 3-Phosphonooxypyruvate + L-Glutamate (R04173, EC 2.6.1.52). Catalysed by phosphoserine aminotransferase: serC (ACN3XK_09535), serC (ACN3XK_10285).
Step 3: O-Phospho-L-serine => L-Serine. O-Phospho-L-serine + H2O <=> L-Serine + Orthophosphate (R00582, EC 3.1.3.3). Catalysed by phosphoserine phosphatase: ACN3XK_30795, ACN3XK_31120, serB (ACN3XK_61980), serB (ACN3XK_62435); phosphoserine phosphatase: ACN3XK_27840.

F420 biosynthesis, archaea (module M00378, partly present)
Step 1: 5-Amino-6-(1-D-ribitylamino)uracil => 5-Amino-5-(4-hydroxybenzyl)-6-(D-ribitylimino)-5,6-dihydrouracil. 5-Amino-6-(1-D-ribitylamino)uracil + L-Tyrosine + S-Adenosyl-L-methionine <=> 5-Amino-5-(4-hydroxybenzyl)-6-(D-ribitylimino)-5,6-dihydrouracil + Iminoglycine + L-Methionine + 5'-Deoxyadenosine (R12161, EC 2.5.1.147). Catalysed by FO synthase: ACN3XK_54045, ACN3XK_55435.
Step 2: 5-Amino-5-(4-hydroxybenzyl)-6-(D-ribitylimino)-5,6-dihydrouracil => 7,8-Didemethyl-8-hydroxy-5-deazariboflavin. 5-Amino-5-(4-hydroxybenzyl)-6-(D-ribitylimino)-5,6-dihydrouracil + S-Adenosyl-L-methionine <=> 7,8-Didemethyl-8-hydroxy-5-deazariboflavin + Ammonia + L-Methionine + 5'-Deoxyadenosine (R12162, EC 4.3.1.32). Catalysed by FO synthase: ACN3XK_54045, ACN3XK_55435.
Step 3: New starting compound: (2S)-2-Phospholactate => (2S)-Lactyl-2-diphospho-5'-guanosine. (2S)-2-Phospholactate + GTP <=> (2S)-Lactyl-2-diphospho-5'-guanosine + Diphosphate (R09397, EC 2.7.7.68). Catalysed by 2-phospho-L-lactate/phosphoenolpyruvate guanylyltransferase: cofC (ACN3XK_44830), cofC (ACN3XK_45725).
Step 4: (2S)-Lactyl-2-diphospho-5'-guanosine + 7,8-Didemethyl-8-hydroxy-5-deazariboflavin => Coenzyme F420-0. 7,8-Didemethyl-8-hydroxy-5-deazariboflavin + (2S)-Lactyl-2-diphospho-5'-guanosine <=> Coenzyme F420-0 + GMP (R09398, EC 2.7.8.28). Catalysed by LPPG:FO 2-phospho-L-lactate transferase: cofD (ACN3XK_54035), cofD (ACN3XK_55425).
Step 5: Coenzyme F420-0 => Coenzyme F420-1. Coenzyme F420-0 + GTP + L-Glutamate <=> Coenzyme F420-1 + GDP + Orthophosphate (R09399, EC 6.3.2.31). Catalysed by dehydro coenzyme F420 reductase / coenzyme F420-0:L-glutamate ligase / coenzyme F420-1:gamma-L-glutamate ligase: ACN3XK_54040, ACN3XK_55430.
Step 6: Coenzyme F420-1 => Coenzyme F420. Coenzyme F420-1 + GTP + L-Glutamate <=> Coenzyme F420 + GDP + Orthophosphate (R09400, EC 6.3.2.34). Catalysed by dehydro coenzyme F420 reductase / coenzyme F420-0:L-glutamate ligase / coenzyme F420-1:gamma-L-glutamate ligase: ACN3XK_54040, ACN3XK_55430.

Formaldehyde assimilation, ribulose monophosphate pathway (module M00345, partly present)
Step 1: D-Ribulose 5-phosphate + Formaldehyde => D-arabino-Hex-3-ulose 6-phosphate. Reaction R05338. No gene is listed for this step.
Step 2: D-arabino-Hex-3-ulose 6-phosphate => D-Fructose 6-phosphate. Reaction R05339. No gene is listed for this step.
Step 3: D-Fructose 6-phosphate => D-Fructose 1,6-bisphosphate. ATP + D-Fructose 6-phosphate <=> ADP + D-Fructose 1,6-bisphosphate (R00756, EC 2.7.1.11). Catalysed by ATP-dependent phosphofructokinase / diphosphate-dependent phosphofructokinase: ACN3XK_39205, ACN3XK_40960.
Step 4: D-Fructose 1,6-bisphosphate <=> D-Glyceraldehyde 3-phosphate. D-Fructose 1,6-bisphosphate <=> Glycerone phosphate + D-Glyceraldehyde 3-phosphate (R01068, EC 4.1.2.13). Catalysed by fructose-bisphosphate aldolase, class II: fbaA (ACN3XK_01955), fbaA (ACN3XK_02265).

Further reactions
  Glycine => L-Serine. 5,10-Methylenetetrahydrofolate + Glycine + H2O <=> Tetrahydrofolate + L-Serine (R00945, EC 2.1.2.1). Catalysed by glycine hydroxymethyltransferase: glyA (ACN3XK_32610), glyA (ACN3XK_33790), glyA (ACN3XK_51020), glyA (ACN3XK_51955).
  2-Phospho-D-glycerate <=> Phosphoenolpyruvate. 2-Phospho-D-glycerate <=> Phosphoenolpyruvate + H2O (R00658, EC 4.2.1.11). Catalysed by enolase 1/2/3: eno (ACN3XK_11705), eno (ACN3XK_12760).
  Phosphoenolpyruvate => Oxaloacetate. Orthophosphate + Oxaloacetate <=> H2O + Phosphoenolpyruvate + CO2 (R00345, EC 4.1.1.31). Catalysed by phosphoenolpyruvate carboxylase: ACN3XK_54395, ACN3XK_55775.
  Oxaloacetate => (S)-Malate. (S)-Malate + NAD+ <=> Oxaloacetate + NADH + H+ (R00342, EC 1.1.1.37). Catalysed by malate dehydrogenase: ACN3XK_56275, ACN3XK_56840.
  Acetate <=> Acetyl phosphate. ATP + Acetate <=> ADP + Acetyl phosphate (R00315, EC 2.7.2.1). Catalysed by acetate kinase: ACN3XK_11005, ACN3XK_11375.
  Acetate <=> Acetyl-CoA. ATP + Acetate + CoA <=> AMP + Diphosphate + Acetyl-CoA (R00235, EC 6.2.1.1). Catalysed by acetyl-CoA synthetase: ACN3XK_61330, ACN3XK_61425, acs (ACN3XK_62615), acs (ACN3XK_62645), ACN3XK_71605.
  (2R)-3-Sulfolactate => 3-Sulfopyruvate. (2R)-3-Sulfolactate + NAD+ <=> 3-Sulfopyruvate + NADH + H+ (R07136, EC 1.1.1.37). Catalysed by malate dehydrogenase: ACN3XK_56275, ACN3XK_56840.
  3-Sulfopyruvate => Sulfoacetaldehyde. 3-Sulfopyruvate <=> Sulfoacetaldehyde + CO2 (R05774, EC 4.1.1.79). Catalysed by sulfopyruvate decarboxylase subunit alpha: ACN3XK_00730, ACN3XK_01375.
  D-Fructose 1,6-bisphosphate => D-Fructose 6-phosphate. D-Fructose 1,6-bisphosphate + H2O <=> D-Fructose 6-phosphate + Orthophosphate (R00762, EC 3.1.3.11). Catalysed by fructose-1,6-bisphosphatase II: glpX (ACN3XK_11970), glpX (ACN3XK_13035).
  L-Serine => 5,10-Methylenetetrahydromethanopterin. L-Serine + 5,6,7,8-Tetrahydromethanopterin <=> 5,10-Methylenetetrahydromethanopterin + Glycine + H2O (R09099, EC 2.1.2.1). Catalysed by glycine hydroxymethyltransferase: glyA.
  2-Phospho-D-glycerate <=> 3-Phospho-D-glycerate (R01518, EC 5.4.2.11). Catalysed by 2,3-bisphosphoglycerate-dependent phosphoglycerate mutase: ACN3XK_08655.
  Phosphoenolpyruvate => Enolpyruvoyl-2-diphospho-5'-guanosine. Phosphoenolpyruvate + GTP <=> Enolpyruvoyl-2-diphospho-5'-guanosine + Diphosphate (R12646, EC 2.7.7.105). Catalysed by 2-phospho-L-lactate/phosphoenolpyruvate guanylyltransferase: cofC.
  Enolpyruvoyl-2-diphospho-5'-guanosine + 7,8-Didemethyl-8-hydroxy-5-deazariboflavin => Dehydro coenzyme F420-0. Enolpyruvoyl-2-diphospho-5'-guanosine + 7,8-Didemethyl-8-hydroxy-5-deazariboflavin <=> GMP + Dehydro coenzyme F420-0 (R12648, EC 2.7.8.28). Catalysed by LPPG:FO 2-phospho-L-lactate transferase: cofD.
  Dehydro coenzyme F420-0 => Coenzyme F420-0. Coenzyme F420-0 + FMN <=> Dehydro coenzyme F420-0 + Reduced FMN (R12720, EC 1.3.8.17). Catalysed by dehydro coenzyme F420 reductase / coenzyme F420-0:L-glutamate ligase / coenzyme F420-1:gamma-L-glutamate ligase: ACN3XK_54040, ACN3XK_55430.
  Formate => CO2. Formate + NAD+ <=> H+ + CO2 + NADH (R00519, EC 1.17.1.9). Catalysed by formate dehydrogenase major subunit: fdh (ACN3XK_16435), fdh (ACN3XK_17055).
  Formaldehyde => Formate. Formaldehyde + NAD+ + H2O <=> Formate + NADH + H+ (R00604, EC 1.2.1.46). Catalysed by glutathione-independent formaldehyde dehydrogenase: fdhA (ACN3XK_37305), fdhA (ACN3XK_37600).
  S-(Hydroxymethyl)glutathione => S-Formylglutathione. S-(Hydroxymethyl)glutathione + NAD+ <=> S-Formylglutathione + NADH + H+ (R06983, EC 1.1.1.284). Catalysed by S-(hydroxymethyl)glutathione dehydrogenase / alcohol dehydrogenase: ACN3XK_39045, ACN3XK_40815.

Modules complete in this genome
  Serine biosynthesis, glycerate-3P => serine (M00020)
